EMBL GEMs Flavobacterium gilvum EM1308: genome-scale metabolic model of Flavobacterium gilvum EM1308
Built automatically with CarveMe from the RefSeq genome (Machado et al. 2018, PMID 30192979).

The model has 1472 reactions, 1083 metabolites and 652 genes. Metabolites by compartment: cytosol 778, periplasm 160, extracellular space 145.
The model file names no subsystems; reactions are grouped by the subsystem or pathway that their identifiers have in BiGG, VMH, KEGG or MetaCyc, so a group may be only a fragment of its pathway.

Subsystems (reactions, genes):
- Exchange and demand reactions: 146, 0
- Cofactor and Prosthetic Group Biosynthesis: 117, 99
- Cell Envelope Biosynthesis: 105, 35
- Transport, Inner Membrane: 98, 35
- Nucleotide Salvage Pathway: 93, 45
- Alternate Carbon Metabolism: 84, 77
- Transport, Outer Membrane Porin: 69, 5
- Glycerophospholipid metabolism: 63, 9
- Transport: 53, 25
- Membrane Lipid Metabolism: 42, 25
- Transport, extracellular: 39, 17
- Murein Recycling: 32, 18
- Lipopolysaccharide Biosynthesis / Recycling: 24, 16
- Glycolysis / Gluconeogenesis: 23, 26
- Arginine and proline metabolism: 22, 19
- Purine and Pyrimidine Biosynthesis: 22, 21
- Inorganic Ion Transport and Metabolism: 21, 9
- Transport, Outer Membrane: 19, 9
- Valine, leucine, and isoleucine metabolism: 19, 20
- Methionine Metabolism: 19, 17
- Tyrosine, Tryptophan, and Phenylalanine Metabolism: 19, 20
- Reactions with no subsystem: 18, 13
- Cysteine Metabolism: 14, 21
- Histidine metabolism: 14, 12
- Citric Acid Cycle: 12, 13
- Threonine and Lysine Metabolism: 12, 14
- Oxidative Phosphorylation: 12, 16
- Amino acids and related molecules: 12, 8
- Nitrogen metabolism: 10, 7
- Pentose phosphate pathway: 10, 8
- Folate Metabolism: 9, 6
- Murein Biosynthesis: 9, 4
- Glycine and Serine Metabolism: 8, 10
- Lipids: 7, 7
- Alanine and Aspartate Metabolism: 7, 9
- Glutamate metabolism: 7, 9
- 4 hydroxyphenylacetate catabolism: 6, 3
- Tyrosine metabolism: 6, 4
- Pyruvate metabolism: 6, 6
- Lysine metabolism: 6, 6
- Anaplerotic Reactions: 6, 8
- NAD Metabolism: 6, 6
- Valine, leucine and isoleucine degradation: 5, 2
- Central Metabolism: 5, 8
- Aromatic Compounds Degradation, B Ketoadipate pathway: 4, 1
- Nucleotides and nucleic acids: 4, 3
- TCA cycle: 4, 3
- Energy Metabolism: 4, 2
- Pyrimidine metabolism: 4, 3
- Carbohydrates and related molecules: 4, 2
- Xylan Metabolism: 4, 2
- Fatty Acid Degradation: 3, 4
- Riboflavin metabolism: 3, 3
- Vitamins and Cofactor Biosynthesis: 3, 2
- Butanoate metabolism: 3, 4
- Amino Acid Metabolism: 3, 2
- Methylglyoxal Metabolism: 3, 3
- Starch and sucrose metabolism: 3, 4
- Sterol Biosynthesis: 3, 1
- Fatty acid activation: 3, 2
- Galactose metabolism: 3, 2
- Glycine, serine, alanine, and threonine metabolism: 3, 2
- Mannan Metabolism: 3, 1
- Propanoate metabolism: 2, 3
- Nucleotide Metabolism: 2, 2
- Glycerolipid metabolism: 2, 2
- Redox Metabolism: 2, 2
- Sulfur metabolism: 2, 3
- Purine metabolism: 2, 2
- Glyoxylate and dicarboxylate metabolism: 2, 2
- Putative Transporters: 2, 0
- Glucan Metabolism: 2, 2
- Fatty acid synthesis: 2, 2
- Respiratory chain: 2, 2
- Membrane bioenergetics: 2, 1
- Biomass and maintenance functions: 2, 3
- Gluconeogenesis: 2, 1
- Respiration: 2, 2
- Pentose and glucuronate interconversions: 2, 1
- Ubiquinone and other terpenoid-quinone biosynthesis: 1, 1
- Benzoate degradation: 1, 0
- Aminosugars metabolism: 1, 0
- Carbohydrate Metabolism: 1, 0
- Coenzymes and prosthetic groups: 1, 1
- IMP Biosynthesis: 1, 2
- Phenylalanine, tyrosine and tryptophan biosynthesis: 1, 2
- Transport, ABC system: 1, 0
- Alternate Carbon and Nitrogen source, Amines and Polyamines Metabolism: 1, 1
- Other Amino Acid Metabolism: 1, 1
- Lysine biosynthesis: 1, 1
- UTP/CTP de novo Synthesis: 1, 0
- Tetrahydrobiopterin: 1, 1
- Glycolysis: 1, 2
- Glycine, serine and threonine metabolism: 1, 0
- One carbon pool by folate: 1, 2
- Glyoxylate Metabolism: 1, 1
- Glutathione metabolism: 1, 1
- Terpenoid backbone biosynthesis: 1, 1
- Fatty acid elongation: 1, 2
- Laminarine Metabolism: 1, 2
- Wood Ljungadhl Pathway: 1, 0
- Other: 1, 0
- Nitrite metabolism: 1, 1
- Aromatic Acid Breakdown: 1, 1
- Homogentisate Pathway: 1, 1
- Starch metabolism: 1, 1
- Vitamin B6 metabolism: 1, 1
- Pyridoxine Metabolism: 1, 1
- Raffinose Metabolism: 1, 1
- Alternate Carbon source: 1, 1
- Fructose and mannose metabolism: 1, 1
- Nucleotides: 1, 2
- Alanine, aspartate and glutamate metabolism: 1, 0
- FUM transport: 1, 1
- SUC transport: 1, 0
- Phosphate and sulfur: 1, 1
- Lipopolysaccharide biosynthesis: 1, 1
- Cofactor and Prosthetic Group Metabolism: 1, 5
- Aminosugar metabolism: 1, 1

Biomass reaction Biomass reaction: 0.000215957 10-Formyltetrahydrofolate + 0.497466 L-Alanine + 0.000215957 S-Adenosyl-L-methionine + 0.286451 L-Arginine + 0.233442 L-Asparagine + 0.233442 L-Aspartate + 52.4155 ATP + 0.00504062 Calcium + 0.00504062 Chloride + 0.000557809 Coenzyme A + 9.68419e-05 Co2+ + 0.129292 CTP + 0.000686609 Cu2+ + 0.0886878 L-Cysteine + 0.0253397 DATP + 0.0261638 DCTP + 0.0261638 DGTP + 0.0253397 DTTP + 0.000215957 Flavin adenine dinucleotide oxidized + 0.00650293 Fe2+ + 0.00756142 Fe3+ + 0.254849 L-Glutamine + 0.254849 L-Glutamate + 0.59329 Glycine + 0.208303 GTP + 47.0666 H2O + 0.0917461 L-Histidine + 0.281354 L-Isoleucine + 0.189029 Potassium + 0.436303 L-Leucine + 0.332324 L-Lysine + 0.148832 L-Methionine + 0.00840103 Magnesium + 0.000215957 5,10-Methylenetetrahydrofolate + 0.000669178 Mn2+ + 9.68419e-05 Menaquinol 8 + 0.00177318 Nicotinamide adenine dinucleotide + 0.000432883 Nicotinamide adenine dinucleotide phosphate + 0.179414 L-Phenylalanine + 0.214074 L-Proline + 0.000215957 Pyridoxal 5'-phosphate + 0.000215957 Riboflavin + 0.208977 L-Serine + 0.004201 Sulfate + 0.000215957 5,6,7,8-Tetrahydrofolate + 0.000215957 Thiamine diphosphate + 0.245675 L-Threonine + 0.0550478 L-Tryptophan + 0.133541 L-Tyrosine + 0.0968419 Undecaprenyl-diphospho-N-acetylmuramoyl-(N-acetylglucosamine)-L-ala-D-glu-meso-2,6-diaminopimeloyl-D-ala-D-ala + 0.139553 UTP + 0.409798 L-Valine + 0.000330231 Zinc => 52.2462 ADP + 52.2462 H+ + 52.242 Phosphate + 0.749462 Diphosphate